# Benzoate degradation - Streptomonospora nanhaiensis
KEGG pathway snah00362
Organism: Streptomonospora nanhaiensis (Prokaryotes > Bacteria > Actinomycetota > Streptomonospora)
Derived from the reference map by orthology, which does not show that the pathway is active here.
Class: Metabolism > Xenobiotics biodegradation and metabolism

[Reactions]
2-Oxo-2,3-dihydrofuran-5-acetate => 3-Oxoadipate. 2-Oxo-2,3-dihydrofuran-5-acetate + H2O <=> 3-Oxoadipate (R02991, EC 3.1.1.24). Catalysed by 3-oxoadipate enol-lactonase: OUQ99_01375; 3-oxoadipate enol-lactonase / 4-carboxymuconolactone decarboxylase: pcaD (OUQ99_14010).
2-Hydroxy-2,4-pentadienoate => 4-Hydroxy-2-oxopentanoate. 2-Hydroxy-2,4-pentadienoate + H2O <=> 4-Hydroxy-2-oxopentanoate (R02601, EC 4.2.1.80). Catalysed by 2-keto-4-pentenoate hydratase: OUQ99_12285.
2-Hydroxymuconate <=> gamma-Oxalocrotonate (R03966, EC 5.3.2.6). Catalysed by 4-oxalocrotonate tautomerase: OUQ99_14780.
3-Oxoadipyl-CoA => Succinyl-CoA + Acetyl-CoA. Succinyl-CoA + Acetyl-CoA <=> CoA + 3-Oxoadipyl-CoA (R00829, EC 2.3.1.16). Catalysed by acetyl-CoA acyltransferase: OUQ99_03430, OUQ99_10175.
3,4-Dihydroxybenzoate => 3-Carboxy-cis,cis-muconate. 3,4-Dihydroxybenzoate + Oxygen <=> 3-Carboxy-cis,cis-muconate (R01631, EC 1.13.11.3). Catalysed by protocatechuate 3,4-dioxygenase, alpha subunit: pcaG (OUQ99_14000); protocatechuate 3,4-dioxygenase, beta subunit: pcaH (OUQ99_13995).
3-Carboxy-cis,cis-muconate => 2-Carboxy-2,5-dihydro-5-oxofuran-2-acetate. 2-Carboxy-2,5-dihydro-5-oxofuran-2-acetate <=> 3-Carboxy-cis,cis-muconate (R03307, EC 5.5.1.2). Catalysed by 3-carboxy-cis,cis-muconate cycloisomerase: pcaB (OUQ99_14005).
2-Carboxy-2,5-dihydro-5-oxofuran-2-acetate <=> 2-Oxo-2,3-dihydrofuran-5-acetate. 2-Carboxy-2,5-dihydro-5-oxofuran-2-acetate <=> 2-Oxo-2,3-dihydrofuran-5-acetate + CO2 (R03470, EC 4.1.1.44). Catalysed by 3-oxoadipate enol-lactonase / 4-carboxymuconolactone decarboxylase: pcaD.
Parapyruvate => Pyruvate. Parapyruvate <=> 2 Pyruvate (R00008, EC 4.1.3.17). Catalysed by 4-hydroxy-4-methyl-2-oxoglutarate aldolase: OUQ99_20425.
4-Hydroxybenzoate <=> 3,4-Dihydroxybenzoate. 4-Hydroxybenzoate + Oxygen + NADPH + H+ <=> 3,4-Dihydroxybenzoate + NADP+ + H2O (R01298, EC 1.14.13.2). Catalysed by p-hydroxybenzoate 3-monooxygenase: OUQ99_15825.
3-Oxopimeloyl-CoA => Glutaryl-CoA. 3-Oxopimeloyl-CoA + CoA <=> Glutaryl-CoA + Acetyl-CoA (R05586, EC 2.3.1.16). Catalysed by acetyl-CoA acyltransferase: OUQ99_03430, OUQ99_10175.
Glutaryl-CoA => Crotonoyl-CoA. Glutaryl-CoA + Electron-transferring flavoprotein <=> Crotonoyl-CoA + Reduced electron-transferring flavoprotein + CO2 (R02488, EC 1.3.8.6). Catalysed by glutaryl-CoA dehydrogenase: OUQ99_22970.
Crotonoyl-CoA => (S)-3-Hydroxybutanoyl-CoA. (S)-3-Hydroxybutanoyl-CoA <=> Crotonoyl-CoA + H2O (R03026, EC 4.2.1.17). Catalysed by enoyl-CoA hydratase: OUQ99_26085.
(S)-3-Hydroxybutanoyl-CoA => Acetoacetyl-CoA. (S)-3-Hydroxybutanoyl-CoA + NADP+ <=> Acetoacetyl-CoA + NADPH + H+ (R01976, EC 1.1.1.157). Catalysed by 3-hydroxybutyryl-CoA dehydrogenase: OUQ99_16445, OUQ99_18280, OUQ99_25520.
Acetoacetyl-CoA => Acetyl-CoA. 2 Acetyl-CoA <=> CoA + Acetoacetyl-CoA (R00238, EC 2.3.1.16, 2.3.1.9). Catalysed by acetyl-CoA C-acetyltransferase: OUQ99_03430, OUQ99_25495, OUQ99_26910; acetyl-CoA acyltransferase: OUQ99_03430, OUQ99_10175.
4-Carboxy-4-hydroxy-2-oxoadipate <=> Oxaloacetate + Pyruvate (R00350, EC 4.1.3.17). Catalysed by 4-hydroxy-4-methyl-2-oxoglutarate aldolase: OUQ99_20425.
